DNA replication in Coccidioides immitis RS

Class: Genetic information processing. Proteins placed by automatic annotation (unreviewed entries).

Member: ribonucleoside-diphosphate reductase (EC 1.17.4.1). Genes: CIMG_04098 (J3KCS5)
  a 2'-deoxyribonucleoside 5'-diphosphate + [thioredoxin]-disulfide + H2O = a ribonucleoside 5'-diphosphate + [thioredoxin]-dithiol [RHEA:23252]
